Fatty acid biosynthesis - Teredinibacter turnerae
KEGG pathway ttu00061
Organism: Teredinibacter turnerae (Prokaryotes > Bacteria > other Gammaproteobacteria > Teredinibacter)
Derived from the reference map by orthology, which does not show that the pathway is active here.
Class: Metabolism > Lipid metabolism

Fatty acid biosynthesis, elongation (module M00083, complete in this genome):
(1) Acetyl-[acyl-carrier protein] + Malonyl-[acyl-carrier protein] => Acetoacetyl-[acp]. Acetyl-[acyl-carrier protein] + Malonyl-[acyl-carrier protein] <=> Acetoacetyl-[acp] + CO2 + Acyl-carrier protein (R04355, EC 2.3.1.179, 2.3.1.41). Catalysed by 3-oxoacyl-[acyl-carrier-protein] synthase I: TERTU_4608, TERTU_3272, TERTU_0947, TERTU_4187; 3-oxoacyl-[acyl-carrier-protein] synthase II: fabF (TERTU_1722), TERTU_3289.
(2) Acetoacetyl-[acp] <=> (3R)-3-Hydroxybutanoyl-[acyl-carrier protein]. (3R)-3-Hydroxybutanoyl-[acyl-carrier protein] + NADP+ <=> Acetoacetyl-[acp] + NADPH + H+ (R04533, EC 1.1.1.100). Catalysed by 3-oxoacyl-[acyl-carrier protein] reductase: fabG (TERTU_1720), TERTU_3288.
(3) (3R)-3-Hydroxybutanoyl-[acyl-carrier protein] <=> But-2-enoyl-[acyl-carrier protein]. (3R)-3-Hydroxybutanoyl-[acyl-carrier protein] <=> But-2-enoyl-[acyl-carrier protein] + H2O (R04428, EC 4.2.1.59). Catalysed by 3-hydroxyacyl-[acyl-carrier protein] dehydratase / trans-2-decenoyl-[acyl-carrier protein] isomerase: fabA (TERTU_0948); 3-hydroxyacyl-[acyl-carrier-protein] dehydratase: fabZ (TERTU_1015), TERTU_3274.
(4) But-2-enoyl-[acyl-carrier protein] <=> Butyryl-[acp]. Butyryl-[acp] + NAD+ <=> But-2-enoyl-[acyl-carrier protein] + NADH + H+ (R04429, EC 1.3.1.9). Catalysed by enoyl-[acyl-carrier protein] reductase / trans-2-enoyl-CoA reductase (NAD+): TERTU_0977.
(5) Butyryl-[acp] + Malonyl-[acyl-carrier protein] => 3-Oxohexanoyl-[acp]. Butyryl-[acp] + Malonyl-[acyl-carrier protein] <=> 3-Oxohexanoyl-[acp] + CO2 + Acyl-carrier protein (R04952, EC 2.3.1.179, 2.3.1.41). Catalysed by 3-oxoacyl-[acyl-carrier-protein] synthase I: TERTU_4608, TERTU_3272, TERTU_0947, TERTU_4187; 3-oxoacyl-[acyl-carrier-protein] synthase II: fabF, TERTU_3289.
(6) 3-Oxohexanoyl-[acp] <=> (3R)-3-Hydroxyhexanoyl-[acyl-carrier protein]. (3R)-3-Hydroxyhexanoyl-[acyl-carrier protein] + NADP+ <=> 3-Oxohexanoyl-[acp] + NADPH + H+ (R04953, EC 1.1.1.100). Catalysed by 3-oxoacyl-[acyl-carrier protein] reductase: fabG, TERTU_3288.
(7) (3R)-3-Hydroxyhexanoyl-[acyl-carrier protein] <=> trans-Hex-2-enoyl-[acp]. (3R)-3-Hydroxyhexanoyl-[acyl-carrier protein] <=> trans-Hex-2-enoyl-[acp] + H2O (R04954, EC 4.2.1.59). Catalysed by 3-hydroxyacyl-[acyl-carrier protein] dehydratase / trans-2-decenoyl-[acyl-carrier protein] isomerase: fabA; 3-hydroxyacyl-[acyl-carrier-protein] dehydratase: fabZ, TERTU_3274.
(8) trans-Hex-2-enoyl-[acp] <=> Hexanoyl-[acp]. Hexanoyl-[acp] + NAD+ <=> trans-Hex-2-enoyl-[acp] + NADH + H+ (R04955, EC 1.3.1.9). Catalysed by enoyl-[acyl-carrier protein] reductase / trans-2-enoyl-CoA reductase (NAD+): TERTU_0977.
(9) Hexanoyl-[acp] + Malonyl-[acyl-carrier protein] => 3-Oxooctanoyl-[acp]. Hexanoyl-[acp] + Malonyl-[acyl-carrier protein] <=> 3-Oxooctanoyl-[acp] + CO2 + Acyl-carrier protein (R04957, EC 2.3.1.179, 2.3.1.41). Catalysed by 3-oxoacyl-[acyl-carrier-protein] synthase I: TERTU_4608, TERTU_3272, TERTU_0947, TERTU_4187; 3-oxoacyl-[acyl-carrier-protein] synthase II: fabF, TERTU_3289.
(10) 3-Oxooctanoyl-[acp] <=> (3R)-3-Hydroxyoctanoyl-[acyl-carrier protein]. (3R)-3-Hydroxyoctanoyl-[acyl-carrier protein] + NADP+ <=> 3-Oxooctanoyl-[acp] + NADPH + H+ (R04536, EC 1.1.1.100). Catalysed by 3-oxoacyl-[acyl-carrier protein] reductase: fabG, TERTU_3288.
(11) (3R)-3-Hydroxyoctanoyl-[acyl-carrier protein] <=> trans-Oct-2-enoyl-[acp]. (3R)-3-Hydroxyoctanoyl-[acyl-carrier protein] <=> trans-Oct-2-enoyl-[acp] + H2O (R04537, EC 4.2.1.59). Catalysed by 3-hydroxyacyl-[acyl-carrier protein] dehydratase / trans-2-decenoyl-[acyl-carrier protein] isomerase: fabA; 3-hydroxyacyl-[acyl-carrier-protein] dehydratase: fabZ, TERTU_3274.
(12) trans-Oct-2-enoyl-[acp] <=> Octanoyl-[acp]. Octanoyl-[acp] + NAD+ <=> trans-Oct-2-enoyl-[acp] + NADH + H+ (R04958, EC 1.3.1.9). Catalysed by enoyl-[acyl-carrier protein] reductase / trans-2-enoyl-CoA reductase (NAD+): TERTU_0977.
(13) Octanoyl-[acp] + Malonyl-[acyl-carrier protein] => 3-Oxodecanoyl-[acp]. Octanoyl-[acp] + Malonyl-[acyl-carrier protein] <=> 3-Oxodecanoyl-[acp] + CO2 + Acyl-carrier protein (R04960, EC 2.3.1.179, 2.3.1.41). Catalysed by 3-oxoacyl-[acyl-carrier-protein] synthase I: TERTU_4608, TERTU_3272, TERTU_0947, TERTU_4187; 3-oxoacyl-[acyl-carrier-protein] synthase II: fabF, TERTU_3289.
(14) 3-Oxodecanoyl-[acp] <=> (3R)-3-Hydroxydecanoyl-[acyl-carrier protein]. (3R)-3-Hydroxydecanoyl-[acyl-carrier protein] + NADP+ <=> 3-Oxodecanoyl-[acp] + NADPH (R04534, EC 1.1.1.100). Catalysed by 3-oxoacyl-[acyl-carrier protein] reductase: fabG, TERTU_3288.
(15) (3R)-3-Hydroxydecanoyl-[acyl-carrier protein] <=> trans-Dec-2-enoyl-[acp]. (3R)-3-Hydroxydecanoyl-[acyl-carrier protein] <=> trans-Dec-2-enoyl-[acp] + H2O (R04535, EC 4.2.1.59). Catalysed by 3-hydroxyacyl-[acyl-carrier protein] dehydratase / trans-2-decenoyl-[acyl-carrier protein] isomerase: fabA; 3-hydroxyacyl-[acyl-carrier-protein] dehydratase: fabZ, TERTU_3274.
(16) trans-Dec-2-enoyl-[acp] <=> Decanoyl-[acp]. Decanoyl-[acp] + NAD+ <=> trans-Dec-2-enoyl-[acp] + NADH + H+ (R04961, EC 1.3.1.9). Catalysed by enoyl-[acyl-carrier protein] reductase / trans-2-enoyl-CoA reductase (NAD+): TERTU_0977.
(17) Decanoyl-[acp] + Malonyl-[acyl-carrier protein] => 3-Oxododecanoyl-[acp]. Decanoyl-[acp] + Malonyl-[acyl-carrier protein] <=> 3-Oxododecanoyl-[acp] + CO2 + Acyl-carrier protein (R04963, EC 2.3.1.179, 2.3.1.41). Catalysed by 3-oxoacyl-[acyl-carrier-protein] synthase I: TERTU_4608, TERTU_3272, TERTU_0947, TERTU_4187; 3-oxoacyl-[acyl-carrier-protein] synthase II: fabF, TERTU_3289.
(18) 3-Oxododecanoyl-[acp] <=> (3R)-3-Hydroxydodecanoyl-[acyl-carrier protein]. (3R)-3-Hydroxydodecanoyl-[acyl-carrier protein] + NADP+ <=> 3-Oxododecanoyl-[acp] + NADPH + H+ (R04964, EC 1.1.1.100). Catalysed by 3-oxoacyl-[acyl-carrier protein] reductase: fabG, TERTU_3288.
(19) (3R)-3-Hydroxydodecanoyl-[acyl-carrier protein] <=> trans-Dodec-2-enoyl-[acp]. (3R)-3-Hydroxydodecanoyl-[acyl-carrier protein] <=> trans-Dodec-2-enoyl-[acp] + H2O (R04965, EC 4.2.1.59). Catalysed by 3-hydroxyacyl-[acyl-carrier protein] dehydratase / trans-2-decenoyl-[acyl-carrier protein] isomerase: fabA; 3-hydroxyacyl-[acyl-carrier-protein] dehydratase: fabZ, TERTU_3274.
(20) trans-Dodec-2-enoyl-[acp] <=> Dodecanoyl-[acyl-carrier protein]. Dodecanoyl-[acyl-carrier protein] + NAD+ <=> trans-Dodec-2-enoyl-[acp] + NADH + H+ (R04724, EC 1.3.1.9). Catalysed by enoyl-[acyl-carrier protein] reductase / trans-2-enoyl-CoA reductase (NAD+): TERTU_0977.
(21) Dodecanoyl-[acyl-carrier protein] + Malonyl-[acyl-carrier protein] => 3-Oxotetradecanoyl-[acp]. Dodecanoyl-[acyl-carrier protein] + Malonyl-[acyl-carrier protein] <=> 3-Oxotetradecanoyl-[acp] + CO2 + Acyl-carrier protein (R04726, EC 2.3.1.179, 2.3.1.41). Catalysed by 3-oxoacyl-[acyl-carrier-protein] synthase I: TERTU_4608, TERTU_3272, TERTU_0947, TERTU_4187; 3-oxoacyl-[acyl-carrier-protein] synthase II: fabF, TERTU_3289.
(22) 3-Oxotetradecanoyl-[acp] <=> (3R)-3-Hydroxytetradecanoyl-[acyl-carrier protein]. (3R)-3-Hydroxytetradecanoyl-[acyl-carrier protein] + NADP+ <=> 3-Oxotetradecanoyl-[acp] + NADPH + H+ (R04566, EC 1.1.1.100). Catalysed by 3-oxoacyl-[acyl-carrier protein] reductase: fabG, TERTU_3288.
(23) (3R)-3-Hydroxytetradecanoyl-[acyl-carrier protein] <=> trans-Tetradec-2-enoyl-[acp]. (3R)-3-Hydroxytetradecanoyl-[acyl-carrier protein] <=> trans-Tetradec-2-enoyl-[acp] + H2O (R04568, EC 4.2.1.59). Catalysed by 3-hydroxyacyl-[acyl-carrier protein] dehydratase / trans-2-decenoyl-[acyl-carrier protein] isomerase: fabA; 3-hydroxyacyl-[acyl-carrier-protein] dehydratase: fabZ, TERTU_3274.
(24) trans-Tetradec-2-enoyl-[acp] <=> Tetradecanoyl-[acp]. Tetradecanoyl-[acp] + NAD+ <=> trans-Tetradec-2-enoyl-[acp] + NADH + H+ (R04966, EC 1.3.1.9). Catalysed by enoyl-[acyl-carrier protein] reductase / trans-2-enoyl-CoA reductase (NAD+): TERTU_0977.
(25) Tetradecanoyl-[acp] + Malonyl-[acyl-carrier protein] => 3-Oxohexadecanoyl-[acp]. Tetradecanoyl-[acp] + Malonyl-[acyl-carrier protein] <=> 3-Oxohexadecanoyl-[acp] + CO2 + Acyl-carrier protein (R04968, EC 2.3.1.179, 2.3.1.41). Catalysed by 3-oxoacyl-[acyl-carrier-protein] synthase I: TERTU_4608, TERTU_3272, TERTU_0947, TERTU_4187; 3-oxoacyl-[acyl-carrier-protein] synthase II: fabF, TERTU_3289.
(26) 3-Oxohexadecanoyl-[acp] <=> (3R)-3-Hydroxypalmitoyl-[acyl-carrier protein]. (3R)-3-Hydroxypalmitoyl-[acyl-carrier protein] + NADP+ <=> 3-Oxohexadecanoyl-[acp] + NADPH + H+ (R04543, EC 1.1.1.100). Catalysed by 3-oxoacyl-[acyl-carrier protein] reductase: fabG, TERTU_3288.
(27) (3R)-3-Hydroxypalmitoyl-[acyl-carrier protein] <=> trans-Hexadec-2-enoyl-[acp]. (3R)-3-Hydroxypalmitoyl-[acyl-carrier protein] <=> trans-Hexadec-2-enoyl-[acp] + H2O (R04544, EC 4.2.1.59). Catalysed by 3-hydroxyacyl-[acyl-carrier protein] dehydratase / trans-2-decenoyl-[acyl-carrier protein] isomerase: fabA; 3-hydroxyacyl-[acyl-carrier-protein] dehydratase: fabZ, TERTU_3274.
(28) trans-Hexadec-2-enoyl-[acp] <=> Hexadecanoyl-[acp]. Hexadecanoyl-[acp] + NAD+ <=> trans-Hexadec-2-enoyl-[acp] + NADH + H+ (R04969, EC 1.3.1.9). Catalysed by enoyl-[acyl-carrier protein] reductase / trans-2-enoyl-CoA reductase (NAD+): TERTU_0977.

Fatty acid biosynthesis, initiation (module M00082, complete in this genome):
(1) Acetyl-CoA <=> Malonyl-CoA. ATP + Acetyl-CoA + HCO3- <=> ADP + Orthophosphate + Malonyl-CoA (R00742, EC 6.4.1.2). Catalysed by acetyl-CoA carboxylase, biotin carboxylase subunit: accC (TERTU_3080); acetyl-CoA carboxylase carboxyl transferase subunit alpha: accA (TERTU_1077); acetyl-CoA carboxylase carboxyl transferase subunit beta: accD (TERTU_2493); acetyl-CoA carboxylase biotin carboxyl carrier protein: accB (TERTU_3079).
(2) Malonyl-CoA => Malonyl-[acyl-carrier protein]. Malonyl-CoA + Acyl-carrier protein <=> CoA + Malonyl-[acyl-carrier protein] (R01626, EC 2.3.1.39). Catalysed by [acyl-carrier-protein] S-malonyltransferase: fabD (TERTU_1718).
(3) From the substrate of step 1: Acetyl-CoA => Acetyl-[acyl-carrier protein]. Reaction R01624. No gene is listed for this step.
(4) Acetyl-[acyl-carrier protein] + Malonyl-[acyl-carrier protein] => Acetoacetyl-[acp]. Reaction R04355 (TERTU_4608, TERTU_3272, TERTU_0947, TERTU_4187, fabF, TERTU_3289), as in step 1 of module M00083.
  Alternative to steps 3-4: Acetyl-CoA + Malonyl-[acyl-carrier protein] => Acetoacetyl-[acp]. Acetyl-CoA + Malonyl-[acyl-carrier protein] <=> Acetoacetyl-[acp] + CoA + CO2 (R10707, EC 2.3.1.180). Catalysed by 3-oxoacyl-[acyl-carrier-protein] synthase III: TERTU_2375; acetoacetyl-[acyl-carrier protein] synthase: TERTU_1618.

Further reactions:
  Hexadecanoic acid => Palmitoyl-CoA. ATP + Hexadecanoic acid + CoA <=> AMP + Palmitoyl-CoA + Diphosphate (R01280, EC 6.2.1.3). Catalysed by long-chain-fatty-acid---CoA ligase: TERTU_1891, TERTU_4524.
  Acyl-[acyl-carrier protein] + Malonyl-[acyl-carrier protein] => 3-Oxoacyl-[acyl-carrier protein]. Acyl-[acyl-carrier protein] + Malonyl-[acyl-carrier protein] <=> 3-Oxoacyl-[acyl-carrier protein] + CO2 + Acyl-carrier protein (R02768, EC 2.3.1.179, 2.3.1.41). Catalysed by 3-oxoacyl-[acyl-carrier-protein] synthase I: TERTU_4608, TERTU_3272, TERTU_0947, TERTU_4187; 3-oxoacyl-[acyl-carrier-protein] synthase II: fabF, TERTU_3289.
  3-Oxoacyl-[acyl-carrier protein] <=> (3R)-3-Hydroxyacyl-[acyl-carrier protein]. (3R)-3-Hydroxyacyl-[acyl-carrier protein] + NADP+ <=> 3-Oxoacyl-[acyl-carrier protein] + NADPH + H+ (R02767, EC 1.1.1.100). Catalysed by 3-oxoacyl-[acyl-carrier protein] reductase: fabG, TERTU_3288.
  (3R)-3-Hydroxyacyl-[acyl-carrier protein] <=> trans-2,3-Dehydroacyl-[acyl-carrier protein]. (3R)-3-Hydroxyacyl-[acyl-carrier protein] <=> trans-2,3-Dehydroacyl-[acyl-carrier protein] + H2O (R10208, EC 4.2.1.59). Catalysed by 3-hydroxyacyl-[acyl-carrier protein] dehydratase / trans-2-decenoyl-[acyl-carrier protein] isomerase: fabA; 3-hydroxyacyl-[acyl-carrier-protein] dehydratase: fabZ, TERTU_3274.
  trans-2,3-Dehydroacyl-[acyl-carrier protein] <=> Acyl-[acyl-carrier protein]. Acyl-[acyl-carrier protein] + NAD+ <=> trans-2,3-Dehydroacyl-[acyl-carrier protein] + NADH + H+ (R01403, EC 1.3.1.9). Catalysed by enoyl-[acyl-carrier protein] reductase / trans-2-enoyl-CoA reductase (NAD+): TERTU_0977.
  Hexadecanoyl-[acp] + Malonyl-[acyl-carrier protein] => 3-Oxostearoyl-[acp]. Hexadecanoyl-[acp] + Malonyl-[acyl-carrier protein] <=> 3-Oxostearoyl-[acp] + Acyl-carrier protein + CO2 (R07762, EC 2.3.1.179, 2.3.1.41). Catalysed by 3-oxoacyl-[acyl-carrier-protein] synthase I: TERTU_4608, TERTU_3272, TERTU_0947, TERTU_4187; 3-oxoacyl-[acyl-carrier-protein] synthase II: fabF, TERTU_3289.
  3-Oxostearoyl-[acp] <=> (3R)-3-Hydroxyoctadecanoyl-[acyl-carrier protein]. 3-Oxostearoyl-[acp] + NADPH + H+ <=> (3R)-3-Hydroxyoctadecanoyl-[acyl-carrier protein] + NADP+ (R07763, EC 1.1.1.100). Catalysed by 3-oxoacyl-[acyl-carrier protein] reductase: fabG, TERTU_3288.
  (3R)-3-Hydroxyoctadecanoyl-[acyl-carrier protein] <=> (2E)-Octadecenoyl-[acp]. (3R)-3-Hydroxyoctadecanoyl-[acyl-carrier protein] <=> (2E)-Octadecenoyl-[acp] + H2O (R07764, EC 2.3.1.-, 4.2.1.-). Catalysed by 3-hydroxyacyl-[acyl-carrier-protein] dehydratase: fabZ, TERTU_3274.
  trans-Dec-2-enoyl-[acp] <=> cis-Dec-3-enoyl-[acp] (R07639, EC 5.3.3.14). Catalysed by 3-hydroxyacyl-[acyl-carrier protein] dehydratase / trans-2-decenoyl-[acyl-carrier protein] isomerase: fabA.
  Long-chain fatty acid => Long-chain acyl-CoA. ATP + Long-chain fatty acid + CoA <=> AMP + Diphosphate + Long-chain acyl-CoA (R00390, EC 6.2.1.3). Catalysed by long-chain-fatty-acid---CoA ligase: TERTU_1891, TERTU_4524.

Other genes on the map:
  TERTU_2373: acyl carrier protein ACP [K02078]
  TERTU_4525: hypothetical protein [K02078]
  acpP (TERTU_1721): acyl carrier protein [K02078]
  TERTU_3277: putative acyl carrier protein [K02078]
  TERTU_3281: Phosphopantetheine attachment site [K02078]
  TERTU_1993: putative acyl carrier protein [K02078]

Modules complete in this genome:
  beta-Oxidation, acyl-CoA synthesis (M00086)
  Fatty acid biosynthesis, initiation (M00082)
  Fatty acid biosynthesis, elongation (M00083)
